Organism: Trochodendron aralioides
Source: MapMan bin assignment (PLAZA 5.0)

Genes assigned to this bin (2):
- TAR624G1380
- TAR636G2025

MapMan bin: Protein biosynthesis > organelle machinery > plastidial ribosome > plastidial ribosome-associated proteins > ribosome biogenesis factor (CGL20)
Identifier: 17.7.2.3.5
Parent bin: Protein biosynthesis > organelle machinery > plastidial ribosome > plastidial ribosome-associated proteins
